Pantothenate and coenzyme A biosynthesis III

Organism: Sorghum bicolor
Source: Plant Reactome R-SBI-1119394

Inferred computationally, by protein orthology, from the curated rice pathway; names of forms and residue numbers follow that pathway's proteins.

Parent pathway: Cofactor biosyntheses

Steps in order:

1. pantoyl lactone+beta-alanine->pantothenate
pantoyl lactone + b-Ala → PanK
Takes place in: cytosol
Catalyst: LOC8060864, pantoate-beta-alanine ligase activity (EC 6.3.2.1)
Where:
  pantoyl lactone = (R)-pantolactone
  b-Ala = beta-alanine zwitterion
  PanK = (R)-pantothenate
Followed by: step 2

2. Pantothenate kinase
PanK + ATP → ADP + PPanK
Takes place in: cytosol
Catalyst: Pantothenate kinase.
Where:
  PPanK = (R)-4'-phosphonatopantothenate(3-)
  Pantothenate kinase. = any of LOC8072874, LOC8063305, LOC8054782, LOC8060619
Follows, from another pathway: Pantoate--beta-alanine ligase (in Pantothenate biosynthesis I)

Participating genes (5): LOC8054782, LOC8060619, LOC8060864, LOC8063305, LOC8072874